Protoporphyrin-IX biosynthesis in Bos taurus

Class: Porphyrin-containing compound metabolism. Proteins placed by automatic annotation (unreviewed entries).

Sub-pathway: 5-aminolevulinate from glycine
Step 1 of 1: 5-aminolevulinate synthase (EC 2.3.1.37). Genes: ALAS1 (A0A3Q1LRS6), ALAS2 (A0A3Q1M1C5)
  succinyl-CoA + glycine + H(+) = 5-aminolevulinate + CO2 + CoA [RHEA:12921]

Sub-pathway: coproporphyrinogen-III from 5-aminolevulinate
Step 1 of 4: porphobilinogen synthase (EC 4.2.1.24). Genes: ALAD (Q2KIL3), Q7M315
  2 5-aminolevulinate = porphobilinogen + 2 H2O + H(+) [RHEA:24064]
Step 3 of 4: uroporphyrinogen-III synthase (EC 4.2.1.75). Genes: UROS (A8R437)
  hydroxymethylbilane = uroporphyrinogen III + H2O [RHEA:18965]
Step 4 of 4: uroporphyrinogen decarboxylase (EC 4.1.1.37). Genes: UROD (E1BEX4)
  uroporphyrinogen III + 4 H(+) = coproporphyrinogen III + 4 CO2 [RHEA:19865]
  uroporphyrinogen I + 4 H(+) = coproporphyrinogen I + 4 CO2 [RHEA:31239]

Sub-pathway: protoporphyrinogen-IX from coproporphyrinogen-III (O2 route)
Step 1 of 1: coproporphyrinogen oxidase (EC 1.3.3.3). Genes: CPOX (E1BKY9)
  coproporphyrinogen III + O2 + 2 H(+) = protoporphyrinogen IX + 2 CO2 + 2 H2O [RHEA:18257]

Not placed at a step:
Other members. Genes: UROS (A0A3Q1LK40)
